Organism: Porphyridium purpureum. Proteins placed by automatic annotation (unreviewed entries).

Sub-pathway: isopentenyl diphosphate from 1-deoxy-D-xylulose 5-phosphate
Step 1 of 6: 1-deoxy-D-xylulose-5-phosphate reductoisomerase (EC 1.1.1.267). Genes: FVE85_9576 (A0A5J4YGT7), FVE85_6586 (A0A5J4Z546)
  2-C-methyl-D-erythritol 4-phosphate + NADP(+) = 1-deoxy-D-xylulose 5-phosphate + NADPH + H(+) [RHEA:13717]
Step 4 of 6: 2-C-methyl-D-erythritol 2,4-cyclodiphosphate synthase (EC 4.6.1.12). Genes: FVE85_0715 (A0A5J4Z043)
  4-CDP-2-C-methyl-D-erythritol 2-phosphate = 2-C-methyl-D-erythritol 2,4-cyclic diphosphate + CMP [RHEA:23864]

Pathway: isopentenyl diphosphate biosynthesis via DXP pathway (isoprenoid biosynthesis) in Porphyridium purpureum.
